Iron-sulfur cluster biosynthesis in Paraphotobacterium marinum

Class: Cofactor biosynthesis. Proteins placed by automatic annotation (unreviewed entries).

Member: cysteine desulfurase (EC 2.8.1.7). Genes: iscS (CF386_05160, A0A220VDY6)
  (sulfur carrier)-H + L-cysteine = (sulfur carrier)-SH + L-alanine [RHEA:43892]
